Protein lipoylation via exogenous pathway in Myripristis murdjan

Class: Protein modification. Proteins placed by automatic annotation (unreviewed entries).

Other members. Genes: lipt1 (A0A668A892)
